Pathway: Ribosome biogenesis in eukaryotes - Paraburkholderia terricola
KEGG pathway pts03008
Organism: Paraburkholderia terricola (Prokaryotes > Bacteria > Betaproteobacteria > Paraburkholderia)
Genes are placed on KEGG's reference pathway by orthology. The organism may not use every step.
Only part of this genome's gene assignments is listed here.
Class: Genetic Information Processing > Translation

Genes:
  CUJ90_13155: ribonuclease III [K03685; EC 3.1.26.3]
  CUJ90_27520: serine protein kinase RIO [K07178; EC 2.7.11.1]
  CUJ90_13465: oligoribonuclease [K13288; EC 3.1.-.-]
